Pathway: Pantothenate and CoA biosynthesis - Lysobacter antibioticus ATCC 29479
KEGG pathway laq00770
Organism: Lysobacter antibioticus ATCC 29479 (Prokaryotes > Bacteria > other Gammaproteobacteria > Lysobacter)
Genes are placed on KEGG's reference pathway by orthology. The organism may not use every step.
Class: Metabolism > Metabolism of cofactors and vitamins

Coenzyme A biosynthesis, pantothenate => CoA (module M00120, complete in this genome):
1) Pantothenate => D-4'-Phosphopantothenate. ATP + Pantothenate <=> ADP + D-4'-Phosphopantothenate (R03018, EC 2.7.1.33). Catalysed by type III pantothenate kinase: GLA29479_2160.
2) D-4'-Phosphopantothenate => (R)-4'-Phosphopantothenoyl-L-cysteine. CTP + D-4'-Phosphopantothenate + L-Cysteine <=> CMP + Diphosphate + (R)-4'-Phosphopantothenoyl-L-cysteine (R04231, EC 6.3.2.5). Catalysed by phosphopantothenoylcysteine decarboxylase / phosphopantothenate---cysteine ligase: GLA29479_4449.
3) (R)-4'-Phosphopantothenoyl-L-cysteine => Pantetheine 4'-phosphate. (R)-4'-Phosphopantothenoyl-L-cysteine <=> Pantetheine 4'-phosphate + CO2 (R03269, EC 4.1.1.36). Catalysed by phosphopantothenoylcysteine decarboxylase / phosphopantothenate---cysteine ligase: GLA29479_4449.
4) Pantetheine 4'-phosphate <=> Dephospho-CoA. ATP + Pantetheine 4'-phosphate <=> Diphosphate + Dephospho-CoA (R03035, EC 2.7.7.3). Catalysed by pantetheine-phosphate adenylyltransferase: coaD (GLA29479_4218).
5) Dephospho-CoA => CoA. ATP + Dephospho-CoA <=> ADP + CoA (R00130, EC 2.7.1.24). Catalysed by dephospho-CoA kinase: coaE (GLA29479_2020).

Pantothenate biosynthesis, valine/L-aspartate => pantothenate (module M00119, partly present):
1) L-Valine <=> 3-Methyl-2-oxobutanoic acid. L-Valine + 2-Oxoglutarate <=> 3-Methyl-2-oxobutanoic acid + L-Glutamate (R01214, EC 2.6.1.42). Catalysed by branched-chain amino acid aminotransferase: ilvE (GLA29479_3468), GLA29479_2673, ilvE (GLA29479_5234).
2) 3-Methyl-2-oxobutanoic acid => 2-Dehydropantoate. 5,10-Methylenetetrahydrofolate + 3-Methyl-2-oxobutanoic acid + H2O <=> Tetrahydrofolate + 2-Dehydropantoate (R01226, EC 2.1.2.11). Catalysed by 3-methyl-2-oxobutanoate hydroxymethyltransferase: panB (GLA29479_1443).
3) 2-Dehydropantoate <=> (R)-Pantoate. Reaction R02472. No gene is listed for this step.
4) New starting compound: L-Aspartate => beta-Alanine. L-Aspartate <=> beta-Alanine + CO2 (R00489, EC 4.1.1.11). Catalysed by aspartate 1-decarboxylase: panD (GLA29479_1441).
5) (R)-Pantoate + beta-Alanine => Pantothenate. ATP + (R)-Pantoate + beta-Alanine <=> AMP + Diphosphate + Pantothenate (R02473, EC 6.3.2.1). Catalysed by pantoate--beta-alanine ligase: panC (GLA29479_1442).

Further reactions:
  Pantetheine 4'-phosphate <=> Dephospho-CoA. Dephospho-CoA + H2O <=> Pantetheine 4'-phosphate + AMP (R03036, EC 3.6.1.9). Catalysed by nucleoside triphosphate diphosphatase: mazG (GLA29479_4678).
  CoA + Apo-[acyl-carrier protein] => Acyl-carrier protein + Adenosine 3',5'-bisphosphate. CoA + Apo-[acyl-carrier protein] <=> Adenosine 3',5'-bisphosphate + Acyl-carrier protein (R01625, EC 2.7.8.-). Catalysed by 4'-phosphopantetheinyl transferase: GLA29479_3264.
  Pyruvate => (S)-2-Acetolactate. (S)-2-Acetolactate + CO2 <=> 2 Pyruvate (R00226, EC 2.2.1.6). Catalysed by acetolactate synthase I/II/III large subunit: GLA29479_4703, ilvB (GLA29479_3466); acetolactate synthase II small subunit: ilvM (GLA29479_3467).
  (S)-2-Acetolactate => (R)-2,3-Dihydroxy-3-methylbutanoate. (R)-2,3-Dihydroxy-3-methylbutanoate + NADP+ <=> (S)-2-Acetolactate + NADPH + H+ (R04439, EC 1.1.1.86). Catalysed by ketol-acid reductoisomerase: ilvC (GLA29479_3465).
  (R)-2,3-Dihydroxy-3-methylbutanoate => 3-Methyl-2-oxobutanoic acid. (R)-2,3-Dihydroxy-3-methylbutanoate <=> 3-Methyl-2-oxobutanoic acid + H2O (R04441, EC 4.2.1.9). Catalysed by dihydroxy-acid dehydratase: GLA29479_3464.
  Pantetheine => Pantetheine 4'-phosphate. ATP + Pantetheine <=> ADP + Pantetheine 4'-phosphate (R02971, EC 2.7.1.33). Catalysed by type III pantothenate kinase: GLA29479_2160.
  N-((R)-Pantothenoyl)-L-cysteine => (R)-4'-Phosphopantothenoyl-L-cysteine. ATP + N-((R)-Pantothenoyl)-L-cysteine <=> ADP + (R)-4'-Phosphopantothenoyl-L-cysteine (R04391, EC 2.7.1.33). Catalysed by type III pantothenate kinase: GLA29479_2160.

Modules complete in this genome:
  Valine/isoleucine biosynthesis, pyruvate => valine / 2-oxobutanoate => isoleucine (M00019)
  Coenzyme A biosynthesis, pantothenate => CoA (M00120)
